Exopolysaccharide biosynthesis - Streptococcus pyogenes MGAS5005 (serotype M1)
KEGG pathway spz00543
Organism: Streptococcus pyogenes MGAS5005 (serotype M1) (Prokaryotes > Bacteria > Bacilli > Streptococcus)
Projected from a reference pathway through KEGG orthologs, so not all of it need apply to this organism.
Class: Metabolism > Glycan biosynthesis and metabolism

Extracellular polysaccharides or exopolysaccharides (EPS) are diverse macromolecules synthesized by microorganisms and secreted into the surrounding environment. Major parts of biofilms for bacterial communities are formed by exopolysaccharides, such as colonic acid, alginate, Psl polysaccharide, poly-N-acetyl-glucosamine and vibrio polysaccharide. Other examples of EPSs include amylovoran and stewartan in plant-pathogenic bacteria, as well as industrially used xanthan.

Genes:
* M5005_Spy0240: undecaprenyl-phosphate alpha-N-acetylglucosaminephosphotransferase [K02851; EC 2.7.8.33, 2.7.8.35]
* cysE (M5005_Spy1658): serine acetyltransferase [K00640; EC 2.3.1.30]
